Pathway: Aminobenzoate degradation - Paenibacillus thiaminolyticus
KEGG pathway pthi00627
Organism: Paenibacillus thiaminolyticus (Prokaryotes > Bacteria > Bacilli > Paenibacillus)
Derived from the reference map by orthology, which does not show that the pathway is active here.
Only part of this genome's gene assignments is listed here.
Class: Metabolism > Xenobiotics biodegradation and metabolism

Reactions:
- Parathion => Paraoxon. Parathion + [Reduced NADPH---hemoprotein reductase] + Oxygen <=> Paraoxon + [Oxidized NADPH---hemoprotein reductase] + Sulfur + H2O (R05259, EC 1.14.14.1). Catalysed by cytochrome P450 / NADPH-cytochrome P450 reductase: NDS46_16415, NDS46_29325.
- Phenol => 4-Hydroxybenzoate. 4-Hydroxybenzoate <=> Phenol + CO2 (R01238, EC 4.1.1.61). Catalysed by flavin prenyltransferase: NDS46_17840.
- Crotonoyl-CoA => (S)-3-Hydroxybutanoyl-CoA. (S)-3-Hydroxybutanoyl-CoA <=> Crotonoyl-CoA + H2O (R03026, EC 4.2.1.17). Catalysed by enoyl-CoA hydratase: NDS46_05035.
